EMBL GEMs Leifsonia xyli SE134: Amino Acid Metabolism
Organism: Leifsonia xyli SE134
5 reactions and 5 genes.
The model file names no subsystems; reactions are grouped by the subsystem or pathway that their identifiers have in BiGG, VMH, KEGG or MetaCyc, so a group may be only a fragment of its pathway.

- L-Alanine + H2O + NAD+ => H+ + NADH + Ammonium + Pyruvate in the cytosol. L-alanine dehydrogenase (EC 1.4.1.1), encoded by WP_064108887.1.
- ATP + CoA + Indole 3 acetate => AMP + Diphosphate + S-2-(indol-3-yl)acetyl-CoA in the cytosol. Phenylacetate-CoA ligase (indoleacetate), encoded by WP_064109971.1.
- Glyceraldehyde 3-phosphate + L-Glutamine + Alpha-D-Ribose 5-phosphate => L-Glutamate + H+ + 3 H2O + Phosphate + Pyridoxal 5'-phosphate in the cytosol. Pyridoxal-5-phosphate synthase, no gene assigned.
- N2-Acetyl-L-ornithine + L-Glutamate <=> N-Acetyl-L-glutamate + Ornithine in the cytosol. Ornithine transacetylase (EC 2.3.1.35), encoded by WP_064110540.1 or WP_064111245.1.
- L-Glutamate 5-semialdehyde + H2O + NAD+ => L-Glutamate + 2 H+ + NADH in the cytosol. PUTA3 (EC 1.2.1.88), encoded by WP_064110601.1.